Exchange/demand reaction in Coprococcus comes ERR1022354
Subsystem of AGORA2 Coprococcus comes ERR1022354, a genome-scale metabolic model of Coprococcus comes ERR1022354, version 2.01. It holds 145 reactions and 125 genes.

1. Demand for ATP, Cytosolic
   ATP + H2O → ADP + H+ + phosphate  (cytosol)

2. DNA replication
   → DNA replication  (cytosol)
   Genes: unknown gene and ERR1022354.contigs.RAST.CDS.223 and ERR1022354.contigs.RAST.CDS.2390 and ERR1022354.contigs.RAST.CDS.1119 and ERR1022354.contigs.RAST.CDS.1527 and (ERR1022354.contigs.RAST.CDS.2722 or ERR1022354.contigs.RAST.CDS.482) and unknown gene and (ERR1022354.contigs.RAST.CDS.524 or ERR1022354.contigs.RAST.CDS.735 or ERR1022354.contigs.RAST.CDS.1644 or ERR1022354.contigs.RAST.CDS.2103) and (ERR1022354.contigs.RAST.CDS.1231 or ERR1022354.contigs.RAST.CDS.2019 or ERR1022354.contigs.RAST.CDS.2120) and ERR1022354.contigs.RAST.CDS.1123 and ERR1022354.contigs.RAST.CDS.2391 and (ERR1022354.contigs.RAST.CDS.2144 or ERR1022354.contigs.RAST.CDS.62 or ERR1022354.contigs.RAST.CDS.3390 or ERR1022354.contigs.RAST.CDS.1426 or ERR1022354.contigs.RAST.CDS.1589 or ERR1022354.contigs.RAST.CDS.889) and ERR1022354.contigs.RAST.CDS.2441 and ERR1022354.contigs.RAST.CDS.2283 and (ERR1022354.contigs.RAST.CDS.3491 or ERR1022354.contigs.RAST.CDS.2535) and (ERR1022354.contigs.RAST.CDS.2529 or ERR1022354.contigs.RAST.CDS.2770 or ERR1022354.contigs.RAST.CDS.2741 or ERR1022354.contigs.RAST.CDS.1571) and (ERR1022354.contigs.RAST.CDS.2442 or ERR1022354.contigs.RAST.CDS.1122) and ERR1022354.contigs.RAST.CDS.3273 and ERR1022354.contigs.RAST.CDS.1118 and ERR1022354.contigs.RAST.CDS.1813 and unknown gene and (ERR1022354.contigs.RAST.CDS.1906 or ERR1022354.contigs.RAST.CDS.1614) and ERR1022354.contigs.RAST.CDS.1337

3. Protein biosynthesis
   → Protein biosynthesis  (cytosol)
   Genes: ERR1022354.contigs.RAST.CDS.1064 and ERR1022354.contigs.RAST.CDS.2672 and ERR1022354.contigs.RAST.CDS.385 and ERR1022354.contigs.RAST.CDS.2699 and ERR1022354.contigs.RAST.CDS.2697 and ERR1022354.contigs.RAST.CDS.2912 and ERR1022354.contigs.RAST.CDS.806 and ERR1022354.contigs.RAST.CDS.94 and (ERR1022354.contigs.RAST.CDS.767 or ERR1022354.contigs.RAST.CDS.1220 or ERR1022354.contigs.RAST.CDS.2560 or ERR1022354.contigs.RAST.CDS.3374) and ERR1022354.contigs.RAST.CDS.2397 and ERR1022354.contigs.RAST.CDS.2695 and ERR1022354.contigs.RAST.CDS.2688 and ERR1022354.contigs.RAST.CDS.2683 and ERR1022354.contigs.RAST.CDS.1183 and ERR1022354.contigs.RAST.CDS.2427 and ERR1022354.contigs.RAST.CDS.1411 and ERR1022354.contigs.RAST.CDS.174 and ERR1022354.contigs.RAST.CDS.1363 and ERR1022354.contigs.RAST.CDS.1185 and ERR1022354.contigs.RAST.CDS.2694 and unknown gene and ERR1022354.contigs.RAST.CDS.3154 and ERR1022354.contigs.RAST.CDS.2686 and ERR1022354.contigs.RAST.CDS.810 and ERR1022354.contigs.RAST.CDS.2703 and ERR1022354.contigs.RAST.CDS.2702 and ERR1022354.contigs.RAST.CDS.1410 and ERR1022354.contigs.RAST.CDS.2674 and ERR1022354.contigs.RAST.CDS.3483 and ERR1022354.contigs.RAST.CDS.1705 and ERR1022354.contigs.RAST.CDS.1022 and ERR1022354.contigs.RAST.CDS.2121 and ERR1022354.contigs.RAST.CDS.3485 and ERR1022354.contigs.RAST.CDS.2690 and ERR1022354.contigs.RAST.CDS.2277 and ERR1022354.contigs.RAST.CDS.1053 and ERR1022354.contigs.RAST.CDS.2445 and ERR1022354.contigs.RAST.CDS.2696 and ERR1022354.contigs.RAST.CDS.2701 and ERR1022354.contigs.RAST.CDS.2691 and ERR1022354.contigs.RAST.CDS.2700 and unknown gene and ERR1022354.contigs.RAST.CDS.3484 and ERR1022354.contigs.RAST.CDS.2687 and ERR1022354.contigs.RAST.CDS.3088 and ERR1022354.contigs.RAST.CDS.2692 and ERR1022354.contigs.RAST.CDS.1020 and unknown gene and ERR1022354.contigs.RAST.CDS.2685 and ERR1022354.contigs.RAST.CDS.2119 and ERR1022354.contigs.RAST.CDS.1778 and ERR1022354.contigs.RAST.CDS.1459 and ERR1022354.contigs.RAST.CDS.1669 and ERR1022354.contigs.RAST.CDS.221 and ERR1022354.contigs.RAST.CDS.2693 and ERR1022354.contigs.RAST.CDS.2914 and ERR1022354.contigs.RAST.CDS.1170 and ERR1022354.contigs.RAST.CDS.1551 and ERR1022354.contigs.RAST.CDS.2398 and ERR1022354.contigs.RAST.CDS.2677 and ERR1022354.contigs.RAST.CDS.627 and ERR1022354.contigs.RAST.CDS.493 and ERR1022354.contigs.RAST.CDS.1189 and ERR1022354.contigs.RAST.CDS.1103 and ERR1022354.contigs.RAST.CDS.1117 and ERR1022354.contigs.RAST.CDS.1063 and ERR1022354.contigs.RAST.CDS.1379 and ERR1022354.contigs.RAST.CDS.2675 and ERR1022354.contigs.RAST.CDS.2689 and ERR1022354.contigs.RAST.CDS.1182 and ERR1022354.contigs.RAST.CDS.3067 and ERR1022354.contigs.RAST.CDS.1169 and ERR1022354.contigs.RAST.CDS.2125 and (ERR1022354.contigs.RAST.CDS.1704 or ERR1022354.contigs.RAST.CDS.3481) and ERR1022354.contigs.RAST.CDS.2684 and ERR1022354.contigs.RAST.CDS.2676 and ERR1022354.contigs.RAST.CDS.2698

4. RNA transcription
   → RNA transcription  (cytosol)
   Genes: ERR1022354.contigs.RAST.CDS.807 and ERR1022354.contigs.RAST.CDS.2285 and unknown gene and ERR1022354.contigs.RAST.CDS.1116 and ERR1022354.contigs.RAST.CDS.1180 and ERR1022354.contigs.RAST.CDS.483 and ERR1022354.contigs.RAST.CDS.2673 and ERR1022354.contigs.RAST.CDS.1427 and ERR1022354.contigs.RAST.CDS.2130 and unknown gene and ERR1022354.contigs.RAST.CDS.2436 and ERR1022354.contigs.RAST.CDS.1181 and unknown gene

Boundary reactions, cytosol, leaves the system: 4-Hydroxy-benzyl alcohol; 5-deoxyribose; 5-Methylthio-D-ribose; glycolaldehyde; Biotin.

Boundary reactions, cytosol, both ways: 4,5-dihydroxy-2,3-pentanedione; Produced biomass; Peptidoglycan polymer (n-1 subunits).

Boundary reactions, extracellular space, both ways: meso-2,6-Diaminoheptanedioate; 2-Dehydro-3-deoxy-D-gluconate; 4-Aminobenzoate; trans-4-hydroxy-L-proline; L-cysteate(1-); Acetate; N-acetyl-D-glucosamine; Adenine; Adenosylcobalamin; L-alanine; L-alanyl-L-aspartate; L-alanyl-L-glutamine; L-alanyl-L-glutamate; L-alanylglycine; L-alanyl-L-histidine; L-alanyl-L-leucine; L-alanyl-L-threonine; L-arabinose; Arabinotriose; Arbutin; L-arginine; L-aspartate; Biotin; Butyrate; butanesulfonate; calcium(2+); Cob(I)alamin; Cob(II)alamin; Cadmium; L-cysteinylglycine; Chloride; Carbon dioxide; Co2+; chromate; cytosine; Cu2+; L-cysteine; Dextrin; 2-deoxy-D-ribose; ethanesulfonate; Fe2+; Fe3+; Folate; Formate; D-Fructose; D-Galactose; galactitol; D-Glucosamine; glycolaldehyde; D-glucose; L-glutamine; L-glutamate; Glycine; Glycyl-L-asparagine; Glycyl-L-aspartate; Glycerol; Glycerol 3-phosphate; Gly-Cys; Glycyl-L-glutamine; Glycyl-L-glutamate; Glycylleucine; Glycyl-L-methionine; Glycylphenylalanine; Glycylproline; Glycyl-L-tyrosine; proton; Water; hexanesulfonate; Hg2+; L-histidine; Hypoxanthine; L-isoleucine; Isethionic acid; potassium; Kestose (2 fru, 1 glc inulin-type fructo-oligosaccharide); Kestopentaose (4 fru, 1 glc inulin-type fructo-oligosaccharide); Kestotetraose (3 fru, 1 glc inulin-type fructo-oligosaccharide); D-lactate; L-lactate; Lactose; L-leucine; L-lysine; Maltose; D-Mannose; mannotriose (beta-1,4); Melibiose; L-methionine; L-methionyl-L-alanine; magnesium; Mn2+; D-Mannitol; 3-(n-Morpholino)Propanesulfonic Acid; Menaquinone 7; methanesulfonate; Sodium; Nicotinate; Ammonium; Nitrate; O2; Ornithine; Lead; Protoheme; hydrogenphosphate; (R)-Pantothenate; Propionate; L-proline; Putrescine; Pyridoxamine; Raffinose; D-ribose; Riboflavin; Salicin; D-glucitol; L-serine; sulfate; Spermidine; starch, structure 1 (1,6-{7[1,4-Glc], 4[1,4-Glc]}); starch, structure 2 (1,6-{2[1,4-Glc], [1,4-Glc]}); Stachyose; Succinate; Sucrose; sulfoacetate; Taurine; Thiamin; L-threonine; Trehalose; L-tryptophan; uracil; Urea; L-valine; Xanthine; aldehydo-D-xylose; Zinc.

Genes: ERR1022354.contigs.RAST.CDS.223, ERR1022354.contigs.RAST.CDS.2390, ERR1022354.contigs.RAST.CDS.1119, ERR1022354.contigs.RAST.CDS.1527, ERR1022354.contigs.RAST.CDS.2722, ERR1022354.contigs.RAST.CDS.482, ERR1022354.contigs.RAST.CDS.524, ERR1022354.contigs.RAST.CDS.735, ERR1022354.contigs.RAST.CDS.1644, ERR1022354.contigs.RAST.CDS.2103, ERR1022354.contigs.RAST.CDS.1231, ERR1022354.contigs.RAST.CDS.2019, ERR1022354.contigs.RAST.CDS.2120, ERR1022354.contigs.RAST.CDS.1123, ERR1022354.contigs.RAST.CDS.2391, ERR1022354.contigs.RAST.CDS.2144, ERR1022354.contigs.RAST.CDS.62, ERR1022354.contigs.RAST.CDS.3390, ERR1022354.contigs.RAST.CDS.1426, ERR1022354.contigs.RAST.CDS.1589, ERR1022354.contigs.RAST.CDS.889, ERR1022354.contigs.RAST.CDS.2441, ERR1022354.contigs.RAST.CDS.2283, ERR1022354.contigs.RAST.CDS.3491, ERR1022354.contigs.RAST.CDS.2535, ERR1022354.contigs.RAST.CDS.2529, ERR1022354.contigs.RAST.CDS.2770, ERR1022354.contigs.RAST.CDS.2741, ERR1022354.contigs.RAST.CDS.1571, ERR1022354.contigs.RAST.CDS.2442, ERR1022354.contigs.RAST.CDS.1122, ERR1022354.contigs.RAST.CDS.3273, ERR1022354.contigs.RAST.CDS.1118, ERR1022354.contigs.RAST.CDS.1813, ERR1022354.contigs.RAST.CDS.1906, ERR1022354.contigs.RAST.CDS.1614, ERR1022354.contigs.RAST.CDS.1337, ERR1022354.contigs.RAST.CDS.1064, ERR1022354.contigs.RAST.CDS.2672, ERR1022354.contigs.RAST.CDS.385, ERR1022354.contigs.RAST.CDS.2699, ERR1022354.contigs.RAST.CDS.2697, ERR1022354.contigs.RAST.CDS.2912, ERR1022354.contigs.RAST.CDS.806, ERR1022354.contigs.RAST.CDS.94, ERR1022354.contigs.RAST.CDS.767, ERR1022354.contigs.RAST.CDS.1220, ERR1022354.contigs.RAST.CDS.2560, ERR1022354.contigs.RAST.CDS.3374, ERR1022354.contigs.RAST.CDS.2397, ERR1022354.contigs.RAST.CDS.2695, ERR1022354.contigs.RAST.CDS.2688, ERR1022354.contigs.RAST.CDS.2683, ERR1022354.contigs.RAST.CDS.1183, ERR1022354.contigs.RAST.CDS.2427, ERR1022354.contigs.RAST.CDS.1411, ERR1022354.contigs.RAST.CDS.174, ERR1022354.contigs.RAST.CDS.1363, ERR1022354.contigs.RAST.CDS.1185, ERR1022354.contigs.RAST.CDS.2694, ERR1022354.contigs.RAST.CDS.3154, ERR1022354.contigs.RAST.CDS.2686, ERR1022354.contigs.RAST.CDS.810, ERR1022354.contigs.RAST.CDS.2703, ERR1022354.contigs.RAST.CDS.2702, ERR1022354.contigs.RAST.CDS.1410, ERR1022354.contigs.RAST.CDS.2674, ERR1022354.contigs.RAST.CDS.3483, ERR1022354.contigs.RAST.CDS.1705, ERR1022354.contigs.RAST.CDS.1022, ERR1022354.contigs.RAST.CDS.2121, ERR1022354.contigs.RAST.CDS.3485, ERR1022354.contigs.RAST.CDS.2690, ERR1022354.contigs.RAST.CDS.2277, ERR1022354.contigs.RAST.CDS.1053, ERR1022354.contigs.RAST.CDS.2445, ERR1022354.contigs.RAST.CDS.2696, ERR1022354.contigs.RAST.CDS.2701, ERR1022354.contigs.RAST.CDS.2691, ERR1022354.contigs.RAST.CDS.2700, ERR1022354.contigs.RAST.CDS.3484, ERR1022354.contigs.RAST.CDS.2687, ERR1022354.contigs.RAST.CDS.3088, ERR1022354.contigs.RAST.CDS.2692, ERR1022354.contigs.RAST.CDS.1020, ERR1022354.contigs.RAST.CDS.2685, ERR1022354.contigs.RAST.CDS.2119, ERR1022354.contigs.RAST.CDS.1778, ERR1022354.contigs.RAST.CDS.1459, ERR1022354.contigs.RAST.CDS.1669, ERR1022354.contigs.RAST.CDS.221, ERR1022354.contigs.RAST.CDS.2693, ERR1022354.contigs.RAST.CDS.2914, ERR1022354.contigs.RAST.CDS.1170, ERR1022354.contigs.RAST.CDS.1551, ERR1022354.contigs.RAST.CDS.2398, ERR1022354.contigs.RAST.CDS.2677, ERR1022354.contigs.RAST.CDS.627, ERR1022354.contigs.RAST.CDS.493, ERR1022354.contigs.RAST.CDS.1189, ERR1022354.contigs.RAST.CDS.1103, ERR1022354.contigs.RAST.CDS.1117, ERR1022354.contigs.RAST.CDS.1063, ERR1022354.contigs.RAST.CDS.1379, ERR1022354.contigs.RAST.CDS.2675, ERR1022354.contigs.RAST.CDS.2689, ERR1022354.contigs.RAST.CDS.1182, ERR1022354.contigs.RAST.CDS.3067, ERR1022354.contigs.RAST.CDS.1169, ERR1022354.contigs.RAST.CDS.2125, ERR1022354.contigs.RAST.CDS.1704, ERR1022354.contigs.RAST.CDS.3481, ERR1022354.contigs.RAST.CDS.2684, ERR1022354.contigs.RAST.CDS.2676, ERR1022354.contigs.RAST.CDS.2698, ERR1022354.contigs.RAST.CDS.807, ERR1022354.contigs.RAST.CDS.2285, ERR1022354.contigs.RAST.CDS.1116, ERR1022354.contigs.RAST.CDS.1180, ERR1022354.contigs.RAST.CDS.483, ERR1022354.contigs.RAST.CDS.2673, ERR1022354.contigs.RAST.CDS.1427, ERR1022354.contigs.RAST.CDS.2130, ERR1022354.contigs.RAST.CDS.2436, ERR1022354.contigs.RAST.CDS.1181